Clostridium tetani KHSU-154306-013

Carbohydrate-active enzymes of this genome, by CAZy family (locus or protein name [GenBank protein]).
Taxonomy ID: 1513
Lineage: cellular organisms; Bacteria; Bacillati; Bacillota; Clostridia; Eubacteriales; Clostridiaceae; Clostridium
Glycoside Hydrolases (GH) in 12 proteins; GlycosylTransferases (GT) in 19 proteins; Carbohydrate Esterases (CE) in 4 proteins; Carbohydrate-Binding Modules (CBM) in 10 proteins

GH3 (1): K154306013_19910 [BDR76331.1]
GH23 (2): K154306013_19800 [BDR76320.1]; K154306013_22230 [BDR76563.1]
GH73 (3): K154306013_02740 [BDR74614.1]; K154306013_00630 [BDR74403.1]; K154306013_10240 [BDR75364.1]
GH113 (1): K154306013_06540 [BDR74994.1]
GH190 (1): K154306013_21690 [BDR76509.1]
GHnc (1): K154306013_12010 [BDR75541.1]
GT2 (4): K154306013_11590 [BDR75499.1]; K154306013_20860 [BDR76426.1]; K154306013_06520 [BDR74992.1]; K154306013_09490 [BDR75289.1]
GT4 (5): K154306013_20900 [BDR76430.1]; K154306013_20840 [BDR76424.1]; K154306013_20940 [BDR76434.1]; K154306013_01010 [BDR74441.1]; K154306013_00970 [BDR74437.1]
GT26 (1): K154306013_20800 (TagA) [BDR76420.1]
GT28 (2): K154306013_16130 (MurG) [BDR75953.1]; K154306013_01210 [BDR74461.1]
GT51 (1): K154306013_20700 (PbpA) [BDR76410.1]
GT84+GH189+GH94 (1): K154306013_22850 [BDR76625.1]
GT119 (3): K154306013_15060 (FtsW) [BDR75846.1]; K154306013_23370 [BDR76677.1]; K154306013_19480 (MrdB) [BDR76288.1]
GT121 (1): K154306013_20850 (WzY) [BDR76425.1]
GTnc (1): K154306013_15810 [BDR75921.1]
CE4 (4): K154306013_20790 (PdaA) [BDR76419.1]; K154306013_21230 [BDR76463.1]; K154306013_05690 [BDR74909.1]; K154306013_03690 [BDR74709.1]
CBM48 (1): K154306013_13680 [BDR75708.1]
CBM50 (6): K154306013_18690 (CpdC) [BDR76209.1]; K154306013_21770 [BDR76517.1]; K154306013_18740 [BDR76214.1]; K154306013_p10420 [BDR76991.1]; K154306013_01120 [BDR74452.1]; K154306013_04270 [BDR74767.1]
CBM50+CBM50+GH18 (1): K154306013_10020 [BDR75342.1]
CBM54 (2): K154306013_03510 [BDR74691.1]; K154306013_03500 [BDR74690.1]